Alcoholic liver disease - Delphinapterus leucas (beluga whale)
KEGG pathway dle04936
Organism: Delphinapterus leucas (beluga whale) (Eukaryotes > Animals > Mammals > Artiodactyla)
Genes are placed on KEGG's reference pathway by orthology. The organism may not use every step.
Class: Human Diseases > Endocrine and metabolic disease

Alcoholic liver disease (ALD) refers to the damages to the liver and its functions due to alcohol overconsumption. It ranges from simple steatosis to steatohepatitis, cirrhosis, and even hepatocellular carcinoma. Alcohol consumption promotes liver inflammation by increasing the translocation of gut-derived endotoxins to the portal circulation and activating Kupffer cells to produce TNF-alpha through the LPS/Toll like receptor (TLR) 4 pathways. TNF-alpha induces hepatocellular damage. When alcohol intake is chronic and heavy, steatosis is caused via generation of acetaldehyde, reactive oxygen species (ROS) and ER stress. ROS inhibits key hepatic transcriptional regulators such as AMP-activated kinase (AMPK) and peroxisome proliferator-activated receptor alpha (PPAR-alpha), which are responsible for fatty acid oxidation and export via ACC and CPT-1. The blockade of AMPK also leads to overexpression of SREBP-1, resulting in an increase of de novo lipogenesis. Moreover, excessive intracellular ROS production induced by ethanol and its metabolite have a critical role in ethanol-induced apoptosis, which may be the critical process in the exacerbation of ALD. It is inferred that the apoptotic signal derived from ROS that was produced by NOX, is mainly transduced through the JNK and p38 MAPK pathways.

Interactions and regulation (reference wiring, genes placed by orthology):
- C2 activates C3.
- C3 activates C3AR1.
- C3AR1 indirectly activates NFKB1/RELA.
- NFKB1/RELA has lost its interaction with NFKBIA.
- NFKB1/RELA induces expression of TNF, IL1B, IL6, IL12A/IL12B and CXCL8.
- 111170700 [C4] activates C3.
- C5 activates C5AR1.
- C5AR1 indirectly activates NFKB1/RELA.
- CD14 activates TLR4.
- TLR4 activates the complex of MYD88 + TIRAP.
- Ethanol activates C1QA/C1QB/C1QC.
- Ethanol indirectly activates IL17A.
- IL17A activates the complex of IL17RA + IL17RC.
- The complex of IL17RA + IL17RC indirectly activates NFKBIA.
- The complex of LY96 + TLR4 activates TICAM1.
- TICAM1 activates the complex of TRAF3 + TRAF6.
- MYD88 activates the complex of IRAK1 + IRAK4.
- The complex of IRAK1 + IRAK4 activates TRAF6.
- TRAF6 activates the complex of MAP3K7 + TAB1 + TAB2.
- The complex of MAP3K7 + TAB1 + TAB2 activates CHUK/IKBKB/IKBKG by phosphorylation.
- CHUK/IKBKB/IKBKG phosphorylates NFKBIA.
- TRAF3 activates the complex of TBK1 + IKBKE.
- The complex of TBK1 + IKBKE activates IRF3 by phosphorylation.
- IRF3 induces expression of 111163101 [IFNA] group (111163101 [IFNA], 111163130 [IFNA], 111171121 [IFNA], 111171122 [IFNA]) and IFNB1.
- NFKB1/RELA induces expression of 111187576 [CXCL1_2_3]/111187591 [CXCL1_2_3]/111187662 [CXCL1_2_3].
- FASLG activates FAS.
- FAS activates FADD.
- FADD activates CASP8.
- CASP8 activates CASP3.
- TNF activates TNFRSF1A.
- TNFRSF1A activates the complex of FADD + TRADD and the complex of RIPK1 + TRADD.
- TNFRSF1A indirectly activates SREBF1.
- The complex of FADD + TRADD activates CASP8.
- The complex of RIPK1 + TRADD activates the complex of MAP3K7 + TAB3 + TAB2.
- The complex of MAP3K7 + TAB3 + TAB2 activates CHUK/IKBKB/IKBKG by phosphorylation.
- SREBF1 indirectly activates SREBF1.
- SREBF1 induces expression of FASN, ACACA, SCD/SCD5 and LPIN2/LPIN1/LPIN3.
- TRA2B/TRA2A activates LPIN2/LPIN1/LPIN3.
- LPIN2/LPIN1/LPIN3 activates the complex of PPARA + PPARGC1A.
- LPIN2/LPIN1/LPIN3 inhibits SREBF1.
- The complex of PPARA + PPARGC1A induces expression of CPT1A, ACADVL, ACADM, ACOX3/ACOX1/111164821 [ACOX1_3] and FABP1.
- ADIPOQ activates ADIPOR1/ADIPOR2.
- ADIPOR1/ADIPOR2 indirectly activates Calcium cation.
- Calcium cation activates CAMKK2.
- CAMKK2 activates PRKAA2 group (PRKAA2, PRKAA1, PRKAB2, PRKAB1, PRKAG3, PRKAG1, PRKAG2) by phosphorylation.
- PRKAA2 group activates PPARGC1A and MLYCD by phosphorylation.
- PRKAA2 group inhibits ACACB and ACACA by phosphorylation.
- PRKAA2 group activates NAD+.
- PRKAA2 group indirectly inhibits SREBF1.
- NAD+ activates SIRT1.
- Ethanol indirectly inhibits ADIPOR1/ADIPOR2 and PRKAA2 group.
- Ethanol activates NOX4.
- NOX4 activates Reactive oxygen species.
- Reactive oxygen species inhibits AKT1/AKT3/AKT2.
- Reactive oxygen species activates MAP3K5, MAP2K3/MAP2K6 and MAP3K14.
- MAP3K5 activates MAP2K4/MAP2K7.
- MAP2K4/MAP2K7 activates MAPK10/MAPK9/MAPK8 by phosphorylation.
- AKT1/AKT3/AKT2 activates CTNNB1 by phosphorylation.
- AKT1/AKT3/AKT2 inhibits GSK3B by phosphorylation.
- GSK3B inhibits CTNNB1 by phosphorylation.
- CTNNB1 activates TCF7 group (TCF7, TCF7L1, TCF7L2, LEF1).
- TCF7 group induces expression of CCND1.
- MAP2K3/MAP2K6 activates MAPK14 group (MAPK14, MAPK13, MAPK12, MAPK11).
- MAP3K14 activates CHUK/IKBKB/IKBKG.
- NFKBIA has lost its interaction with RELA/NFKB1.
- Acetaldehyde indirectly inhibits PRKAA2 group.
- Malonyl-CoA inhibits CPT1A/CPT1B/CPT1C.
- Reactive oxygen species indirectly inhibits PRKAA2 group.

Genes:
- 111162642: aldehyde dehydrogenase, mitochondrial [K00128; EC 1.2.1.3]
- ALDH2 (111162752): aldehyde dehydrogenase, mitochondrial isoform X1 [K00128; EC 1.2.1.3]
- ACACB (111162815): acetyl-CoA carboxylase 2 isoform X1 [K01946; EC 6.4.1.2, 6.3.4.14, 2.1.3.15]
- LPIN2 (111162943): phosphatidate phosphatase LPIN2 isoform X1 [K15728; EC 3.1.3.4]
- 111163101: interferon alpha [K05414]
- 111163130: interferon alpha [K05414]
- C1QB (111163327): complement C1q subcomponent subunit B [K03987]
- C1QA (111163328): complement C1q subcomponent subunit A [K03986]
- C1QC (111163329): complement C1q subcomponent subunit C [K03988]
- ACACA (111163742): acetyl-CoA carboxylase 1 isoform X1 [K11262; EC 6.4.1.2, 6.3.4.14, 2.1.3.15]
- MAP3K7 (111163761): mitogen-activated protein kinase kinase kinase 7 isoform X1 [K04427; EC 2.7.11.25]
- FOXO3 (111164348): forkhead box protein O3 [K09408]
- MYD88 (111164350): myeloid differentiation primary response protein MyD88 isoform X1 [K04729]
- LPIN1 (111164507): phosphatidate phosphatase LPIN1 isoform X1 [K15728; EC 3.1.3.4]
- ACOX3 (111164820): peroxisomal acyl-coenzyme A oxidase 3 isoform X1 [K00232; EC 1.3.3.6]
- 111164821: peroxisomal acyl-coenzyme A oxidase 3-like [K00232; EC 1.3.3.6]
- TCF7L1 (111165393): transcription factor 7-like 1 isoform X1 [K04490]
- FABP1 (111165437): fatty acid-binding protein, liver [K08750]
- TIRAP (111165480): toll/interleukin-1 receptor domain-containing adapter protein [K05403]
- TICAM1 (111165914): TIR domain-containing adapter molecule 1 [K05842]
- MAP2K7 (111166011): dual specificity mitogen-activated protein kinase kinase 7 isoform X1 [K04431; EC 2.7.12.2]
- C3 (111166019): complement C3 isoform X1 [K03990]
- MAP3K5 (111166150): mitogen-activated protein kinase kinase kinase 5 isoform X1 [K04426; EC 2.7.11.25]
- TAB2 (111166813): TGF-beta-activated kinase 1 and MAP3K7-binding protein 2 isoform X1 [K04404]
- ALDH3A2 (111167692): aldehyde dehydrogenase family 3 member A2 [K00128; EC 1.2.1.3]
- MAP2K3 (111167700): dual specificity mitogen-activated protein kinase kinase 3 [K04432; EC 2.7.12.2]
- SREBF1 (111167734): sterol regulatory element-binding protein 1 isoform X1 [K07197]
- GSK3B (111168040): glycogen synthase kinase-3 beta isoform X1 [K03083; EC 2.7.11.26]
- MAPK10 (111168108): mitogen-activated protein kinase 10 isoform X1 [K04440; EC 2.7.11.24]
- ADIPOR1 (111168329): adiponectin receptor protein 1 [K07297]
- TAB3 (111168401): TGF-beta-activated kinase 1 and MAP3K7-binding protein 3 [K12793]
- ALDH9A1 (111169235): 4-trimethylaminobutyraldehyde dehydrogenase isoform X1 [K00149; EC 1.2.1.47, 1.2.1.3]
- MAPK9 (111169265): mitogen-activated protein kinase 9 isoform X1 [K04440; EC 2.7.11.24]
- CTNNB1 (111169438): catenin beta-1 [K02105]
- MAPK8 (111169895): mitogen-activated protein kinase 8 isoform X1 [K04440; EC 2.7.11.24]
- IL17RC (111169952): interleukin-17 receptor C isoform X1 [K05166]
- MAP3K14 (111170190): mitogen-activated protein kinase kinase kinase 14 isoform X1 [K04466; EC 2.7.11.25]
- FASLG (111170265): tumor necrosis factor ligand superfamily member 6 [K04389]
- IRAK1 (111170605): interleukin-1 receptor-associated kinase 1 [K04730; EC 2.7.11.1]
- IL12B (111170635): interleukin-12 subunit beta [K05425]
- TNF (111170657): tumor necrosis factor [K03156]
- 111170700: complement C4-like isoform X1 [K03989]
- C2 (111170704): complement C2 isoform X1 [K01332; EC 3.4.21.43]
- IKBKG (111170969): NF-kappa-B essential modulator isoform X1 [K07210]
- PPARGC1A (111171000): peroxisome proliferator-activated receptor gamma coactivator 1-alpha isoform X1 [K07202]
- 111171121: interferon alpha [K05414]
- 111171122: interferon alpha [K05414]
- LEF1 (111171490): lymphoid enhancer-binding factor 1 isoform X1 [K04492]
- CASP8 (111171726): caspase-8 [K04398; EC 3.4.22.61]
- PRKAG3 (111172089): 5'-AMP-activated protein kinase subunit gamma-3 [K07200]
- CYP2E1 (111172152): cytochrome P450 2E1 isoform X1 [K07415; EC 1.14.14.-]
- TCF7L2 (111172300): transcription factor 7-like 2 isoform X1 [K04491]
- SCD (111172391): acyl-CoA desaturase [K00507; EC 1.14.19.1]
- CHUK (111172396): inhibitor of nuclear factor kappa-B kinase subunit alpha isoform X1 [K04467; EC 2.7.11.10]
- FAS (111172519): tumor necrosis factor receptor superfamily member 6 isoform X1 [K04390]
- TRA2B (111173029): transformer-2 protein homolog beta isoform X1 [K12897]
- NFKBIA (111173225): NF-kappa-B inhibitor alpha [K04734]
- CASP3 (111173401): caspase-3 isoform X1 [K02187; EC 3.4.22.56]
- IKBKB (111173552): inhibitor of nuclear factor kappa-B kinase subunit beta isoform X1 [K07209; EC 2.7.11.10]
- TBK1 (111173795): serine/threonine-protein kinase TBK1 [K05410; EC 2.7.11.10]
- PRKAG1 (111174056): 5'-AMP-activated protein kinase subunit gamma-1 isoform X1 [K07200]
- IRAK4 (111174096): interleukin-1 receptor-associated kinase 4 isoform X1 [K04733; EC 2.7.11.1]
- IL12A (111174517): interleukin-12 subunit alpha [K05406]
- IFNB1 (111174560): interferon beta [K05415]
- FOXO1 (111175267): forkhead box protein O1 [K07201]
- ADIPOQ (111175546): adiponectin [K07296]
- PRKAA2 (111175861): 5'-AMP-activated protein kinase catalytic subunit alpha-2 isoform X1 [K07198; EC 2.7.11.31]
- AKT1 (111176008): RAC-alpha serine/threonine-protein kinase isoform X1 [K04456; EC 2.7.11.1]
- TRAF3 (111176049): TNF receptor-associated factor 3 isoform X1 [K03174]
- IL17RA (111176593): interleukin-17 receptor A isoform X1 [K05164]
- ADIPOR2 (111176597): adiponectin receptor protein 2 isoform X1 [K07297]
- PRKAG2 (111176617): 5'-AMP-activated protein kinase subunit gamma-2 isoform X1 [K07200]
- TNFRSF1A (111176656): tumor necrosis factor receptor superfamily member 1A [K03158]
- C3AR1 (111176718): C3a anaphylatoxin chemotactic receptor isoform X1 [K04009]
- C5 (111177265): complement C5 isoform X1 [K03994]
- TLR4 (111177277): toll-like receptor 4 isoform X1 [K10160]
- AKT3 (111177559): RAC-gamma serine/threonine-protein kinase [K04456; EC 2.7.11.1]
- ACADM (111178411): medium-chain specific acyl-CoA dehydrogenase, mitochondrial [K00249; EC 1.3.8.7]
- IL17A (111178635): interleukin-17A [K05489]
- MAPK14 (111178736): mitogen-activated protein kinase 14 isoform X1 [K04441; EC 2.7.11.24]
- MAPK13 (111178738): mitogen-activated protein kinase 13 isoform X2 [K04441; EC 2.7.11.24]
- ADH1C (111179094): alcohol dehydrogenase 1C isoform X1 [K13951; EC 1.1.1.1]
- ADH5 (111179095): alcohol dehydrogenase class-3 [K00121; EC 1.1.1.284, 1.1.1.1]
- ADH7 (111179097): LOW QUALITY PROTEIN: alcohol dehydrogenase class 4 mu/sigma chain [K13951; EC 1.1.1.1]
- NFKB1 (111179110): nuclear factor NF-kappa-B p105 subunit isoform X1 [K02580]
- MLYCD (111179455): malonyl-CoA decarboxylase, mitochondrial isoform X1 [K01578; EC 4.1.1.9]
- TRADD (111179654): tumor necrosis factor receptor type 1-associated DEATH domain protein [K03171]
- TRAF6 (111179772): TNF receptor-associated factor 6 isoform X1 [K03175; EC 2.3.2.27]
- PRKAB2 (111179952): 5'-AMP-activated protein kinase subunit beta-2 [K07199]
- 111180532: LOW QUALITY PROTEIN: alcohol dehydrogenase class-3-like [K00121; EC 1.1.1.284, 1.1.1.1]
- CPT1C (111180605): carnitine O-palmitoyltransferase 1, brain isoform isoform X1 [K19524; EC 2.3.1.21]
- IRF3 (111180609): interferon regulatory factor 3 isoform X1 [K05411]
- C5AR1 (111180688): C5a anaphylatoxin chemotactic receptor 1 isoform X1 [K04010]
- AKT2 (111180855): RAC-beta serine/threonine-protein kinase [K04456; EC 2.7.11.1]
- RIPK1 (111181305): receptor-interacting serine/threonine-protein kinase 1 isoform X1 [K02861; EC 2.7.11.1]
- IL6 (111181978): interleukin-6 [K05405]
- TRA2A (111182061): transformer-2 protein homolog alpha isoform X1 [K12897]
- ALDH7A1 (111182376): alpha-aminoadipic semialdehyde dehydrogenase [K14085; EC 1.2.1.31, 1.2.1.8, 1.2.1.3]
- TCF7 (111182442): transcription factor 7 isoform X1 [K02620]
- CD14 (111182539): monocyte differentiation antigen CD14 [K04391]
- FASN (111182671): fatty acid synthase isoform X1 [K00665; EC 2.3.1.85]
- ACOX1 (111182805): peroxisomal acyl-coenzyme A oxidase 1 isoform X1 [K00232; EC 1.3.3.6]
- MAP2K6 (111182897): dual specificity mitogen-activated protein kinase kinase 6 isoform X1 [K04433; EC 2.7.12.2]
- SIRT1 (111183434): NAD-dependent protein deacetylase sirtuin-1 isoform X1 [K11411; EC 2.3.1.286]
- FADD (111183629): FAS-associated death domain protein [K02373]
- CCND1 (111183632): G1/S-specific cyclin-D1 [K04503]
- CPT1A (111183641): carnitine O-palmitoyltransferase 1, liver isoform [K08765; EC 2.3.1.21]
- RELA (111183745): transcription factor p65 isoform X1 [K04735]
- LPIN3 (111184168): phosphatidate phosphatase LPIN3 isoform X1 [K15728; EC 3.1.3.4]
- LBP (111184187): lipopolysaccharide-binding protein isoform X1 [K05399]
- IKBKE (111184753): inhibitor of nuclear factor kappa-B kinase subunit epsilon isoform X1 [K07211; EC 2.7.11.10]
- NOX4 (111184959): NADPH oxidase 4 [K21423; EC 1.6.3.-]
- LY96 (111185560): lymphocyte antigen 96 [K05400]
- ACADVL (111185665): very long-chain specific acyl-CoA dehydrogenase, mitochondrial isoform X1 [K09479; EC 1.3.8.9]
- MAP2K4 (111186018): dual specificity mitogen-activated protein kinase kinase 4 isoform X1 [K04430; EC 2.7.12.2]
- CPT1B (111186301): carnitine O-palmitoyltransferase 1, muscle isoform isoform X1 [K19523; EC 2.3.1.21]
- MAPK12 (111186361): mitogen-activated protein kinase 12 isoform X1 [K04441; EC 2.7.11.24]
- MAPK11 (111186364): mitogen-activated protein kinase 11 isoform X1 [K04441; EC 2.7.11.24]
- TAB1 (111186464): TGF-beta-activated kinase 1 and MAP3K7-binding protein 1 isoform X1 [K04403]
- PPARA (111186471): peroxisome proliferator-activated receptor alpha [K07294]
- CAMKK2 (111186858): calcium/calmodulin-dependent protein kinase kinase 2 isoform X1 [K07359; EC 2.7.11.17]
- PRKAB1 (111186924): 5'-AMP-activated protein kinase subunit beta-1 [K07199]
- PRKAA1 (111187179): 5'-AMP-activated protein kinase catalytic subunit alpha-1 isoform X1 [K07198; EC 2.7.11.31]
- IL1B (111187492): interleukin-1 beta [K04519]
- SCD5 (111187556): stearoyl-CoA desaturase 5 [K00507; EC 1.14.19.1]
- 111187576: C-X-C motif chemokine 1/2/3 [K05505]
- 111187591: C-X-C motif chemokine 1/2/3 [K05505]
- CXCL8 (111187634): interleukin-8 isoform X1 [K10030]
- 111187662: C-X-C motif chemokine 1/2/3 [K05505]
- ALDH1B1 (111188073): aldehyde dehydrogenase X, mitochondrial [K00128; EC 1.2.1.3]

Compounds on the reference map, across all species:
NAD+; NADPH; NADP+; Acetyl-CoA; Acetate; Acyl-CoA; Calcium cation; Malonyl-CoA; Acetaldehyde; Ethanol; Reactive oxygen species

Diseases:
- Alcoholic liver disease (H02516)

Related pathways:
- Fatty acid biosynthesis; Fatty acid degradation; Biosynthesis of unsaturated fatty acids; Spliceosome; MAPK signaling pathway; NF-kappa B signaling pathway; AMPK signaling pathway; Apoptosis; Wnt signaling pathway; Complement and coagulation cascades; Toll-like receptor signaling pathway; IL-17 signaling pathway; TNF signaling pathway; Adipocytokine signaling pathway; Alcoholism; Hepatocellular carcinoma
